Methane metabolism in Burkholderia multivorans (strain ATCC 17616 / 249)
Subsystem of Path2Models BMID000000142843, a genome-scale metabolic model of Burkholderia multivorans (strain ATCC 17616 / 249). It holds 32 reactions and 106 genes.
The model assigns no subsystems; reactions are grouped by the KEGG pathway of their KEGG reaction, so a group may be only a fragment of its pathway. Arrows are two-way because the pipeline did not curate directions.

reaction | equation | compartment | EC | gene rule | PMID
D-fructose-1,6-bisphosphate D-glyceraldehyde-3-phosphate-lyase (glycerone-phosphate-forming) | D-fructofuranose 1,6-bisphosphate(4-) ⇌ D-glyceraldehyde 3-phosphate + glycerone phosphate | intracellular | 4.1.2.13 | BMULJ_02588 or MetaCyc_GIYO_4488_MONOMER or MetaCyc_GIYO_2586_MONOMER | -
ATP:glycerone phosphotransferase | H(+) + ADP + glycerone phosphate ⇌ ATP + glycerone | intracellular | 2.7.1.29 | BMULJ_05394 or MetaCyc_GIYO_5390_MONOMER | -
ATP:D-fructose-6-phosphate 1-phosphotransferase | H(+) + D-fructofuranose 1,6-bisphosphate(4-) + ADP ⇌ ATP + beta-D-fructofuranose 6-phosphate(2-) | intracellular | 2.7.1.11 | BMULJ_05650 or BMULJ_00860 | -
D-Fructose-1,6-bisphosphate 1-phosphohydrolase | H2O + D-fructofuranose 1,6-bisphosphate(4-) ⇌ beta-D-fructofuranose 6-phosphate(2-) + phosphate | intracellular | 3.1.3.11 | BMULJ_00860 or BMULJ_05650 or MetaCyc_GIYO_860_MONOMER | -
3-Phosphoserine:2-oxoglutarate aminotransferase | 2-oxoglutarate + O-phospho-L-serine ⇌ 3-phospho-hydroxypyruvate + L-glutamate | intracellular | 2.6.1.52 | BMULJ_00977 or MetaCyc_GIYO_977_MONOMER | -
3-Phospho-D-glycerate:NAD+ 2-oxidoreductase | H(+) + NADH(2-) + 3-phospho-hydroxypyruvate ⇌ 3-phospho-D-glycerate + NAD(+) | intracellular | 1.1.1.95 | BMULJ_00101 or BMULJ_03811 or MetaCyc_GIYO_3808_MONOMER or MetaCyc_GIYO_5000_MONOMER or MetaCyc_GIYO_101_MONOMER or MetaCyc_GIYO_280_MONOMER | -
2-Phospho-D-glycerate 2,3-phosphomutase | 3-phospho-D-glycerate ⇌ 2-phospho-D-glycerate | intracellular | 5.4.2.1, 5.4.2.4 | BMULJ_00540 or BMULJ_02809 or MetaCyc_GIYO_3243_MONOMER or MetaCyc_GIYO_2413_MONOMER or MetaCyc_GIYO_540_MONOMER or MetaCyc_GIYO_2807_MONOMER | -
2-phospho-D-glycerate hydro-lyase (phosphoenolpyruvate-forming) | H2O + phosphoenolpyruvate ⇌ 2-phospho-D-glycerate | intracellular | 4.2.1.11 | BMULJ_02091 or MetaCyc_GIYO_2089_MONOMER | -
ATP:(R)-glycerate 2-phosphotransferase | H(+) + 2-phospho-D-glycerate + ADP ⇌ D-glycerate + ATP | intracellular | 2.7.1.165, 2.7.1.31 | - | -
D-Glycerate:NAD+ 2-oxidoreductase | H(+) + NADH(2-) + 3-hydroxypyruvate ⇌ D-glycerate + NAD(+) | intracellular | 1.1.1.26, 1.1.1.29, 1.1.1.79, 1.1.1.81 | BMULJ_00280 or BMULJ_01041 | -
(S)-malate:NAD+ oxidoreductase | H(+) + NADH(2-) + oxaloacetate ⇌ NAD(+) + (S)-malate | intracellular | 1.1.1.299, 1.1.1.37, 1.1.1.38 | BMULJ_03862 or MetaCyc_GIYO_3859_MONOMER or MetaCyc_GIYO_4056_MONOMER or MetaCyc_GIYO_4810_MONOMER | -
Formaldehyde:NAD+ oxidoreductase | H2O + formaldehyde + NAD(+) ⇌ 2 H(+) + NADH(2-) + formate | intracellular | 1.2.1.22, 1.2.1.24, 1.2.1.3, 1.2.1.32, 1.2.1.46, 1.5.1.12 | BMULJ_04978 or MetaCyc_GIYO_4975_MONOMER | -
Formate:NAD+ oxidoreductase | formate + NAD(+) ⇌ NADH(2-) + CO(2) | intracellular | 1.2.1.2 | BMULJ_00874 or BMULJ_00875 or BMULJ_00876 or BMULJ_00877 or BMULJ_03912 or BMULJ_03913 or BMULJ_03914 or BMULJ_03915 or BMULJ_06076 or MetaCyc_GIYO_3909_MONOMER or MetaCyc_GIYO_3910_MONOMER or MetaCyc_GIYO_3911_MONOMER or MetaCyc_GIYO_3912_MONOMER or MetaCyc_GIYO_3983_MONOMER or MetaCyc_GIYO_4436_MONOMER or MetaCyc_GIYO_389_MONOMER or MetaCyc_GIYO_874_MONOMER or MetaCyc_GIYO_875_MONOMER or MetaCyc_GIYO_877_MONOMER or MetaCyc_GIYO_6071_MONOMER or MetaCyc_GIYO_6083_MONOMER | -
phosphate:oxaloacetate carboxy-lyase (adding phosphate;phosphoenolpyruvate-forming) | H(+) + oxaloacetate + phosphate ⇌ CO(2) + H2O + phosphoenolpyruvate | intracellular | 4.1.1.31 | BMULJ_02390 or BMULJ_04326 | -
pyruvate:ferredoxin 2-oxidoreductase (CoA-acetylating) | H(+) + CO(2) + reduced ferredoxin + acetyl-CoA(4-) ⇌ CoA + oxidized ferredoxin + pyruvate | intracellular | 1.2.7.-, 1.2.7.1 | BMULJ_01495 or BMULJ_01807 or BMULJ_01808 or BMULJ_01809 or BMULJ_02119 or BMULJ_02120 or BMULJ_02121 or BMULJ_04552 | -
ATP:pyruvate,water phosphotransferase | H2O + pyruvate + ATP ⇌ 2 H(+) + AMP + phosphoenolpyruvate + phosphate | intracellular | 2.7.9.2 | BMULJ_01973 or BMULJ_05585 or BMULJ_02589 or MetaCyc_GIYO_1971_MONOMER or MetaCyc_GIYO_5581_MONOMER | -
formate:NADP+ oxidoreductase | formate + NADP(+) ⇌ CO(2) + NADPH | intracellular | 1.2.1.2, 1.2.1.43 | BMULJ_00874 or BMULJ_00875 or BMULJ_00876 or BMULJ_00877 or BMULJ_03912 or BMULJ_03913 or BMULJ_03914 or BMULJ_03915 or BMULJ_06076 | -
sulfopyruvate carboxy-lyase | H(+) + 3-sulfonatopyruvate(2-) ⇌ CO(2) + sulfoacetaldehyde | intracellular | 4.1.1.79 | MetaCyc_GIYO_4035_MONOMER | -
S-(hydroxymethyl)glutathione dehydrogenase | H(+) + NADH(2-) + S-formylglutathionate(1-) ⇌ S-(hydroxymethyl)glutathione(1-) + NAD(+) | intracellular | 1.-.-.-, 1.1.1.284 | BMULJ_02567 or BMULJ_05877 | -
S-(hydroxymethyl)glutathione synthase | formaldehyde + glutathione ⇌ S-(hydroxymethyl)glutathione(1-) | intracellular | 4.4.1.22 | - | -
methanol:NAD+ oxidoreductase | H(+) + NADH(2-) + formaldehyde ⇌ methanol + NAD(+) | intracellular | 1.1.1.244 | BMULJ_00065 or BMULJ_00578 or BMULJ_01238 | -
Methanol:oxygen oxidereductase | hydrogen peroxide + formaldehyde ⇌ methanol + dioxygen | intracellular | 1.1.3.13 | BMULJ_00065 or BMULJ_00578 or BMULJ_01238 | -
methanol:ferricytochrome-c oxidoreductase | 2 H(+) + 2 ferrocytochrome c + formaldehyde ⇌ methanol + 2 ferricytochrome c | intracellular | 1.1.2.7 | BMULJ_00065 or BMULJ_00578 or BMULJ_01238 | -
S-Formylglutathione hydrolase | H2O + S-formylglutathionate(1-) ⇌ H(+) + formate + glutathione | intracellular | 3.1.2.12 | BMULJ_02566 or MetaCyc_GIYO_2564_MONOMER | -
O-phospho-L-serine phosphohydrolase | H2O + O-phospho-L-serine ⇌ L-serine + phosphate | intracellular | 3.1.3.2, 3.1.3.26, 3.1.3.3, 3.1.3.8 | BMULJ_01750 or MetaCyc_GIYO_612_MONOMER or MetaCyc_GIYO_2166_MONOMER or MetaCyc_GIYO_1748_MONOMER | -
5,10-Methylenetetrahydrofolate:glycine hydroxymethyltransferase | (6R)-5,10-methylenetetrahydrofolate + H2O + glycine ⇌ L-serine + (6S)-5,6,7,8-tetrahydrofolate | intracellular | 2.1.2.1 | BMULJ_00657 or BMULJ_04971 or BMULJ_03122 or MetaCyc_GIYO_4968_MONOMER or MetaCyc_GIYO_657_MONOMER | -
5,10-methylenetetrahydromethanopterin:glycine hydroxymethyltransferase | H2O + glycine + 5,10-methylenetetrahydromethanopterin(3-) ⇌ L-serine + 5,6,7,8-tetrahydromethanopterin(3-) | intracellular | 2.1.2.-, 2.1.2.1 | BMULJ_00657 or BMULJ_04971 | -
L-Serine:glyoxylate aminotransferase | L-serine + glyoxylate ⇌ glycine + 3-hydroxypyruvate | intracellular | 2.6.1.45 | BMULJ_00657 or BMULJ_04971 or MetaCyc_GIYO_4893_MONOMER | -
acetyl-CoA:phosphate acetyltransferase | CoA + acetyl phosphate(2-) ⇌ acetyl-CoA(4-) + phosphate | intracellular | 2.3.1.8 | BMULJ_03993 or BMULJ_05632 or BMULJ_05777 or MetaCyc_GIYO_3990_MONOMER | -
Acetate:CoA ligase (AMP-forming) | diphosphate(3-) + AMP + acetyl-CoA(4-) ⇌ CoA + acetate + ATP | intracellular | 6.2.1.1 | BMULJ_01250 or BMULJ_02173 or BMULJ_04860 or BMULJ_05550 or BMULJ_06153 or MetaCyc_GIYO_4857_MONOMER or MetaCyc_GIYO_1250_MONOMER or MetaCyc_GIYO_2171_MONOMER or MetaCyc_GIYO_5546_MONOMER or MetaCyc_GIYO_6148_MONOMER | -
ATP:acetate phosphotransferase | acetyl phosphate(2-) + ADP ⇌ acetate + ATP | intracellular | 2.7.2.1, 2.7.2.15 | BMULJ_05627 or BMULJ_05778 or MetaCyc_GIYO_5623_MONOMER or MetaCyc_GIYO_5773_MONOMER | -
methylamine:amicyanin oxidoreductase (deaminating) | NH4(+) + a reduced amicyanin + formaldehyde ⇌ Amicyanin + H2O + methylammonium | intracellular | 1.4.9.1 | BMULJ_04934 or BMULJ_04937 | -

Genes: BMULJ_02588, MetaCyc_GIYO_4488_MONOMER, MetaCyc_GIYO_2586_MONOMER, BMULJ_02091, MetaCyc_GIYO_2089_MONOMER, BMULJ_00540, BMULJ_02809, MetaCyc_GIYO_3243_MONOMER, MetaCyc_GIYO_2413_MONOMER, MetaCyc_GIYO_540_MONOMER, MetaCyc_GIYO_2807_MONOMER, BMULJ_05650, BMULJ_00860, MetaCyc_GIYO_860_MONOMER, BMULJ_01250, BMULJ_02173, BMULJ_04860, BMULJ_05550, BMULJ_06153, MetaCyc_GIYO_4857_MONOMER, MetaCyc_GIYO_1250_MONOMER, MetaCyc_GIYO_2171_MONOMER, MetaCyc_GIYO_5546_MONOMER, MetaCyc_GIYO_6148_MONOMER, BMULJ_03862, MetaCyc_GIYO_3859_MONOMER, MetaCyc_GIYO_4056_MONOMER, MetaCyc_GIYO_4810_MONOMER, BMULJ_00101, BMULJ_03811, MetaCyc_GIYO_3808_MONOMER, MetaCyc_GIYO_5000_MONOMER, MetaCyc_GIYO_101_MONOMER, MetaCyc_GIYO_280_MONOMER, BMULJ_00977, MetaCyc_GIYO_977_MONOMER, BMULJ_01750, MetaCyc_GIYO_612_MONOMER, MetaCyc_GIYO_2166_MONOMER, MetaCyc_GIYO_1748_MONOMER, BMULJ_00657, BMULJ_04971, BMULJ_03122, MetaCyc_GIYO_4968_MONOMER, MetaCyc_GIYO_657_MONOMER, BMULJ_00280, BMULJ_01041, BMULJ_03993, BMULJ_05632, BMULJ_05777, MetaCyc_GIYO_3990_MONOMER, BMULJ_05627, BMULJ_05778, MetaCyc_GIYO_5623_MONOMER, MetaCyc_GIYO_5773_MONOMER, BMULJ_05394, MetaCyc_GIYO_5390_MONOMER, BMULJ_02390, BMULJ_04326, BMULJ_01973, BMULJ_05585, BMULJ_02589, MetaCyc_GIYO_1971_MONOMER, MetaCyc_GIYO_5581_MONOMER, BMULJ_04978, MetaCyc_GIYO_4975_MONOMER, BMULJ_00874, BMULJ_00875, BMULJ_00876, BMULJ_00877, BMULJ_03912, BMULJ_03913, BMULJ_03914, BMULJ_03915, BMULJ_06076, MetaCyc_GIYO_3909_MONOMER, MetaCyc_GIYO_3910_MONOMER, MetaCyc_GIYO_3911_MONOMER, MetaCyc_GIYO_3912_MONOMER, MetaCyc_GIYO_3983_MONOMER, MetaCyc_GIYO_4436_MONOMER, MetaCyc_GIYO_389_MONOMER, MetaCyc_GIYO_874_MONOMER, MetaCyc_GIYO_875_MONOMER, MetaCyc_GIYO_877_MONOMER, MetaCyc_GIYO_6071_MONOMER, MetaCyc_GIYO_6083_MONOMER, BMULJ_02566, MetaCyc_GIYO_2564_MONOMER, BMULJ_02567, BMULJ_05877, BMULJ_04934, BMULJ_04937, BMULJ_00065, BMULJ_00578, BMULJ_01238, BMULJ_01495, BMULJ_01807, BMULJ_01808, BMULJ_01809, BMULJ_02119, BMULJ_02120, BMULJ_02121, BMULJ_04552, MetaCyc_GIYO_4893_MONOMER, MetaCyc_GIYO_4035_MONOMER